A KEGG organism pathway
Organism: Delftia lacustris (Prokaryotes > Bacteria > Betaproteobacteria > Delftia)
Projected from a reference pathway through KEGG orthologs, so not all of it need apply to this organism.

Reactions
* UDP-alpha-D-galactose <=> UDP-glucose. UDP-glucose <=> UDP-alpha-D-galactose (R00291, EC 5.1.3.2). Catalysed by UDP-glucose 4-epimerase: galE (I6G47_28025).
* D-Tagatose <=> D-Tagatose 6-phosphate. ATP + D-Tagatose <=> ADP + D-Tagatose 6-phosphate (R02927, EC 2.7.1.101). Catalysed by tagatose kinase: I6G47_07480.
* D-Tagatose 6-phosphate <=> D-Tagatose 1,6-bisphosphate. D-Tagatose 6-phosphate + ATP <=> D-Tagatose 1,6-bisphosphate + ADP (R03236, EC 2.7.1.11). Catalysed by ATP-dependent phosphofructokinase / diphosphate-dependent phosphofructokinase: I6G47_29745.
* D-Tagatose 1,6-bisphosphate <=> Glycerone phosphate + D-Glyceraldehyde 3-phosphate (R01069, EC 4.1.2.40). Catalysed by D-tagatose-1,6-bisphosphate aldolase subunit GatZ/KbaZ: I6G47_07485.
* D-Glucose 1-phosphate <=> UDP-glucose. UTP + D-Glucose 1-phosphate <=> Diphosphate + UDP-glucose (R00289, EC 2.7.7.9). Catalysed by UTP--glucose-1-phosphate uridylyltransferase: galU (I6G47_13120).

This pathway is Galactose metabolism - Delftia lacustris.
KEGG pathway dla00052
Class: Metabolism > Carbohydrate metabolism
